Homologous recombination - Mesoflavibacter sp. HG96
KEGG pathway mesq03440
Organism: Mesoflavibacter sp. HG96 (Prokaryotes > Bacteria > Bacteroidota > Mesoflavibacter)
Derived from the reference map by orthology, which does not show that the pathway is active here.
Only part of this genome's gene assignments is listed here.
Class: Genetic Information Processing > Replication and repair

Homologous recombination (HR) is essential for the accurate repair of DNA double-strand breaks (DSBs), potentially lethal lesions. HR takes place in the late S-G2 phase of the cell cycle and involves the generation of a single-stranded region of DNA, followed by strand invasion, formation of a Holliday junction, DNA synthesis using the intact strand as a template, branch migration and resolution. It is investigated that RecA/Rad51 family proteins play a central role. The breast cancer susceptibility protein Brca2 and the RecQ helicase BLM (Bloom syndrome mutated) are tumor suppressors that maintain genome integrity, at least in part, through HR.

Genes:
C7H62_0650: Polyribonucleotide nucleotidyltransferase [K00962; EC 2.7.7.8]
C7H62_0764: Crossover junction endodeoxyribonuclease RuvC [K01159; EC 3.1.21.10]
C7H62_2021: Replicative DNA helicase (DnaB) [K02314; EC 5.6.2.3]
C7H62_0463: DNA primase [K02316; EC 2.7.7.101]
C7H62_1415: DNA polymerase I [K02335; EC 2.7.7.7]
C7H62_0784: DEDDh 3'-5' exonuclease domain \/ DNA polymerase III alpha subunit [K02337; EC 2.7.7.7]
C7H62_2202: DNA polymerase III beta subunit [K02338; EC 2.7.7.7]
C7H62_2096: DNA polymerase III delta subunit [K02340; EC 2.7.7.7]
C7H62_1089: DNA polymerase III delta prime subunit [K02341; EC 2.7.7.7]
C7H62_1893: DNA Pol III Epsilon Chain [K02342; EC 2.7.7.7]
C7H62_2243: DNA polymerase III epsilon subunit [K02342; EC 2.7.7.7]
C7H62_2698: DNA polymerase III epsilon subunit [K02342; EC 2.7.7.7]
C7H62_2325: DNA polymerase III subunits gamma and tau [K02343; EC 2.7.7.7]
C7H62_2440: DNA topoisomerase III [K03169; EC 5.6.2.1]
C7H62_1436: Holliday junction ATP-dependent DNA helicase RuvB [K03551; EC 5.6.2.4]
C7H62_1005: recombination protein RecA [K03553]
C7H62_1260: regulatory protein [K03565]
C7H62_1257: DNA repair protein RecO (recombination protein O) [K03584]
C7H62_0227: DNA replication and repair protein RecF [K03629]
C7H62_2710: DNA repair protein RecN (Recombination protein N) [K03631]
C7H62_0039: ATP-dependent DNA helicase, RecQ family [K03654; EC 5.6.2.4]
C7H62_1981: ATP-dependent DNA helicase RecQ [K03654; EC 5.6.2.4]
C7H62_2084: ATP-dependent DNA helicase RecG [K03655; EC 5.6.2.4]
C7H62_2090: ATP-dependent DNA helicase UvrD\/PcrA [K03657; EC 5.6.2.4]
C7H62_0055: Helicase PriA essential for oriC\/DnaA-independent DNA replication [K04066; EC 5.6.2.4]
C7H62_1888: recombination protein RecR [K06187]
C7H62_1162: single-stranded-DNA-specific exonuclease [K07462; EC 3.1.-.-]
C7H62_1173: ATP-dependent helicase/nuclease subunit B [K16899; EC 5.6.2.4, 3.1.-.-]
